Organism: Lactuca sativa
Source: MapMan bin assignment (PLAZA 5.0)

Polypeptide (8):
Lsat_1_v5_gn_6_25220, Lsat_1_v5_gn_2_118460, Lsat_1_v5_gn_2_106661, Lsat_1_v5_gn_5_100260, Lsat_1_v5_gn_9_24441, Lsat_1_v5_gn_9_64901, Lsat_1_v5_gn_5_169241, Lsat_1_v5_gn_4_141861

MapMan bin: Phytohormone action > signalling peptides > NCRP (non-cysteine-rich-peptide) category > DVL/ROT-peptide activity
Identifier: 11.10.1.6
Parent bin: Phytohormone action > signalling peptides > NCRP (non-cysteine-rich-peptide) category
Child terms with annotated genes: Phytohormone action > signalling peptides > NCRP (non-cysteine-rich-peptide) category > DVL/ROT-peptide activity > DVL/RTFL-precursor polypeptide (8)
